Organism: Oryza sativa ssp. indica
Source: MapMan bin assignment (PLAZA 5.0)

Transferase (1):
OsR498G0714895400.01

Alpha-1,3-glucosyltransferase (1):
OsR498G0204562900.01

Alpha-1,2 glucosyltransferase (1):
OsR498G0408848600.01

Flippase (1):
OsR498G0714321600.01

ALG13-ALG14 transferase heterodimer (2):
OsR498G0203764900.01, OsR498G0306236600.01

Beta-1,4-mannosyl-transferase (2):
OsR498G0305329800.01 OsR498G0612787000.01

Alpha-1,3/1,6-mannosyltransferase (1):
OsR498G0409185700.01

Alpha-1,2-mannosyltransferase (1):
OsR498G1221957400.01

Alpha-1,6 mannosyltransferase (1):
OsR498G0409013600.01

Alpha-1,3-mannosyltransferase (1):
OsR498G0100241600.01

Alpha-1,2-mannosyltransferase (1):
OsR498G0100385100.01

Alpha-1,3-glucosyltransferase (1):
OsR498G0713575700.01

MapMan bin: Protein modification > glycosylation > N-linked glycosylation > dolichol-phosphate-linked oligosaccharide precursor assembly
Identifier: 18.1.1.4
Parent bin: Protein modification > glycosylation > N-linked glycosylation
Child terms with annotated genes: Protein modification > glycosylation > N-linked glycosylation > dolichol-phosphate-linked oligosaccharide precursor assembly > UDP-N-acetylglucosamine-phosphate transferase (ALG7) (1); Protein modification > glycosylation > N-linked glycosylation > dolichol-phosphate-linked oligosaccharide precursor assembly > alpha-1,3-glucosyltransferase (ALG8) (1); Protein modification > glycosylation > N-linked glycosylation > dolichol-phosphate-linked oligosaccharide precursor assembly > alpha-1,2 glucosyltransferase (ALG10) (1); Protein modification > glycosylation > N-linked glycosylation > dolichol-phosphate-linked oligosaccharide precursor assembly > flippase (RFT1) (1); Protein modification > glycosylation > N-linked glycosylation > dolichol-phosphate-linked oligosaccharide precursor assembly > ALG13-ALG14 UDP-N-acetylglucosamine transferase heterodimer (2); Protein modification > glycosylation > N-linked glycosylation > dolichol-phosphate-linked oligosaccharide precursor assembly > beta-1,4-mannosyl-transferase (ALG1) (2); Protein modification > glycosylation > N-linked glycosylation > dolichol-phosphate-linked oligosaccharide precursor assembly > alpha-1,3/1,6-mannosyltransferase (ALG2) (1); Protein modification > glycosylation > N-linked glycosylation > dolichol-phosphate-linked oligosaccharide precursor assembly > alpha-1,2-mannosyltransferase (ALG11) (1); Protein modification > glycosylation > N-linked glycosylation > dolichol-phosphate-linked oligosaccharide precursor assembly > alpha-1,6 mannosyltransferase (ALG12) (1); Protein modification > glycosylation > N-linked glycosylation > dolichol-phosphate-linked oligosaccharide precursor assembly > alpha-1,3-mannosyltransferase (ALG3) (1); Protein modification > glycosylation > N-linked glycosylation > dolichol-phosphate-linked oligosaccharide precursor assembly > alpha-1,2-mannosyltransferase (ALG9) (1); Protein modification > glycosylation > N-linked glycosylation > dolichol-phosphate-linked oligosaccharide precursor assembly > alpha-1,3-glucosyltransferase (ALG6) (1)
